A KEGG organism pathway
Organism: Tichowtungia aerotolerans (Prokaryotes > Bacteria > Kiritimatiellota > Tichowtungia)
Genes are placed on KEGG's reference pathway by orthology. The organism may not use every step.

Reactions:
- L-Alanine <=> D-Alanine (R00401, EC 5.1.1.1). Catalysed by alanine racemase: alr (GT409_02270).
- D-Alanine => D-Alanyl-D-alanine. ATP + 2 D-Alanine <=> ADP + Orthophosphate + D-Alanyl-D-alanine (R01150, EC 6.3.2.4). Catalysed by D-alanine-D-alanine ligase: GT409_11755.
- D-Glutamine => D-Glutamate. D-Glutamine + H2O <=> D-Glutamate + Ammonia (R01579, EC 3.5.1.2). Catalysed by phosphoribosylformylglycinamidine synthase subunit PurQ / glutaminase: GT409_02340.
- D-Glutamate => UDP-N-acetylmuramoyl-L-alanyl-D-glutamate. ATP + UDP-N-acetylmuramoyl-L-alanine + D-Glutamate <=> ADP + Orthophosphate + UDP-N-acetylmuramoyl-L-alanyl-D-glutamate (R02783, EC 6.3.2.9). Catalysed by UDP-N-acetylmuramoylalanine--D-glutamate ligase: murD (GT409_09800).
- D-Cysteine => Pyruvate. D-Cysteine + H2O <=> Hydrogen sulfide + Ammonia + Pyruvate (R01874, EC 4.4.1.15). Catalysed by D-cysteine desulfhydrase: GT409_01190.
- LL-2,6-Diaminoheptanedioate <=> meso-2,6-Diaminoheptanedioate (R02735, EC 5.1.1.7). Catalysed by diaminopimelate epimerase: GT409_11060.
- meso-2,6-Diaminoheptanedioate => L-Lysine. meso-2,6-Diaminoheptanedioate <=> L-Lysine + CO2 (R00451, EC 4.1.1.20). Catalysed by diaminopimelate decarboxylase: GT409_01585.

This pathway is D-Amino acid metabolism - Tichowtungia aerotolerans.
KEGG pathway taer00470
Class: Metabolism > Metabolism of other amino acids
